A KEGG organism pathway
Organism: Drosophila arizonae (Eukaryotes > Animals > Insects > Diptera)
Genes are placed on KEGG's reference pathway by orthology. The organism may not use every step.

Reaction sequence 1
1) L-Tyrosine <=> 3-(4-Hydroxyphenyl)pyruvate. L-Tyrosine + 2-Oxoglutarate <=> 3-(4-Hydroxyphenyl)pyruvate + L-Glutamate (R00734, EC 2.6.1.1, 2.6.1.5). Catalysed by tyrosine aminotransferase: Tat (108618277); aspartate aminotransferase, cytoplasmic: 108614748, Got1 (108615189); aspartate aminotransferase, mitochondrial: Got2 (108610561).
2) 3-(4-Hydroxyphenyl)pyruvate => Homogentisate. 3-(4-Hydroxyphenyl)pyruvate + Oxygen <=> Homogentisate + CO2 (R02521, EC 1.13.11.27). Catalysed by 4-hydroxyphenylpyruvate dioxygenase: Hpd (108613498).
3) Homogentisate => 4-Maleylacetoacetate. Homogentisate + Oxygen <=> 4-Maleylacetoacetate (R02519, EC 1.13.11.5). Catalysed by homogentisate 1,2-dioxygenase: hgo (108611660).
4) 4-Maleylacetoacetate <=> 4-Fumarylacetoacetate (R03181, EC 5.2.1.2). Catalysed by maleylacetoacetate isomerase: 108614261, 108614268.
5) 4-Fumarylacetoacetate => Acetoacetate + Fumarate. Acetoacetate + Fumarate <=> 4-Fumarylacetoacetate + H2O (R01364, EC 3.7.1.2). Catalysed by fumarylacetoacetase: Faa (108613403).

Reaction sequence 2 (genes listed for only part of it)
1) L-Tyrosine => 3,4-Dihydroxy-L-phenylalanine. L-Tyrosine + Oxygen <=> 3,4-Dihydroxy-L-phenylalanine + H2O (R00731, EC 1.14.18.1). Catalysed by tyrosinase: PPO1 (108616230). Alternatively: Tetrahydrobiopterin + L-Tyrosine + Oxygen <=> 3,4-Dihydroxy-L-phenylalanine + Dihydrobiopterin + H2O (R01815, EC 1.14.16.2). Catalysed by tyrosine 3-monooxygenase: ple (108614271).
2) 3,4-Dihydroxy-L-phenylalanine => Dopamine. 3,4-Dihydroxy-L-phenylalanine <=> Dopamine + CO2 (R02080, EC 4.1.1.28). Catalysed by aromatic-L-amino-acid/L-tryptophan decarboxylase: Ddc (108611630).
3) Dopamine => L-Noradrenaline. Dopamine + 2 Ascorbate + Oxygen <=> L-Noradrenaline + 2 Monodehydroascorbate + H2O (R02535, EC 1.14.17.1). Catalysed by dopamine beta-monooxygenase: Tbh (108620140).
4) L-Noradrenaline => L-Adrenaline. Reaction R02533. No gene is listed for this step.

Further reactions
* 3,4-Dihydroxy-L-phenylalanine => 3,4-Dihydroxyphenylacetaldehyde. 3,4-Dihydroxy-L-phenylalanine + Oxygen + H2O <=> 3,4-Dihydroxyphenylacetaldehyde + CO2 + Ammonia + Hydrogen peroxide (R11916, EC 4.1.1.107). Catalysed by 3,4-dihydroxyphenylacetaldehyde synthase: amd (108611006).
* 3,4-Dihydroxyphenylacetaldehyde => 3,4-Dihydroxyphenylacetate. 3,4-Dihydroxyphenylacetaldehyde + NAD+ + H2O <=> 3,4-Dihydroxyphenylacetate + NADH + H+ (R03300, EC 1.2.1.5). Catalysed by aldehyde dehydrogenase (NAD(P)+): Aldh-III (108616863).
* 3,4-Dihydroxyphenylacetaldehyde => 3,4-Dihydroxyphenylacetate. 3,4-Dihydroxyphenylacetaldehyde + NADP+ + H2O <=> 3,4-Dihydroxyphenylacetate + NADPH + H+ (R03302, EC 1.2.1.5). Catalysed by aldehyde dehydrogenase (NAD(P)+): Aldh-III.
* L-Dopachrome <=> 5,6-Dihydroxyindole-2-carboxylate (R03673, EC 5.3.3.12). Catalysed by dopachrome tautomerase: 108617366.
* 5,6-Dihydroxyindole => Indole-5,6-quinone. 2 5,6-Dihydroxyindole + Oxygen <=> 2 Indole-5,6-quinone + 2 H2O (R04884, EC 1.14.18.1). Catalysed by tyrosinase: PPO1.
* L-Tyrosine => Tyramine. L-Tyrosine <=> Tyramine + CO2 (R00736, EC 4.1.1.28). Catalysed by aromatic-L-amino-acid/L-tryptophan decarboxylase: Ddc.
* Tyramine => 4-Hydroxyphenylacetaldehyde. Tyramine + H2O + Oxygen <=> 4-Hydroxyphenylacetaldehyde + Ammonia + Hydrogen peroxide (R02382, EC 1.4.3.4). Catalysed by monoamine oxidase: shps (108609286).
* 4-Hydroxyphenylacetaldehyde <=> 4-Hydroxyphenylacetate. 4-Hydroxyphenylacetaldehyde + NAD+ + H2O <=> 4-Hydroxyphenylacetate + NADH + H+ (R02695, EC 1.2.1.5). Catalysed by aldehyde dehydrogenase (NAD(P)+): Aldh-III.
* 3-Fumarylpyruvate => Pyruvate + Fumarate. 3-Fumarylpyruvate + H2O <=> Fumarate + Pyruvate (R01085, EC 3.7.1.5). Catalysed by acylpyruvate hydrolase: 108621772.
* 4-Hydroxyphenylacetaldehyde <=> 4-Hydroxyphenylacetate. 4-Hydroxyphenylacetaldehyde + NADP+ + H2O <=> 4-Hydroxyphenylacetate + NADPH + H+ (R02697, EC 1.2.1.5). Catalysed by aldehyde dehydrogenase (NAD(P)+): Aldh-III.
* L-Tyrosine => Dopaquinone. 3,4-Dihydroxy-L-phenylalanine + L-Tyrosine + Oxygen <=> Dopaquinone + 3,4-Dihydroxy-L-phenylalanine + H2O (R02078, EC 1.14.18.1). Catalysed by tyrosinase: PPO1.
* Dopamine => 3,4-Dihydroxyphenylacetaldehyde. Dopamine + H2O + Oxygen <=> 3,4-Dihydroxyphenylacetaldehyde + Ammonia + Hydrogen peroxide (R04300, EC 1.4.3.4). Catalysed by monoamine oxidase: shps.
* 3-Methoxytyramine => 3-Methoxy-4-hydroxyphenylacetaldehyde. 3-Methoxytyramine + H2O + Oxygen <=> 3-Methoxy-4-hydroxyphenylacetaldehyde + Hydrogen peroxide + Ammonia (R04890, EC 1.4.3.4). Catalysed by monoamine oxidase: shps.
* 3-Methoxy-4-hydroxyphenylacetaldehyde => Homovanillate. 3-Methoxy-4-hydroxyphenylacetaldehyde + NAD+ + H2O <=> Homovanillate + NADH + H+ (R04888, EC 1.2.1.5). Catalysed by aldehyde dehydrogenase (NAD(P)+): Aldh-III.
* 3-Methoxy-4-hydroxyphenylacetaldehyde => Homovanillate. 3-Methoxy-4-hydroxyphenylacetaldehyde + NADP+ + H2O <=> Homovanillate + NADPH + H+ (R04889, EC 1.2.1.5). Catalysed by aldehyde dehydrogenase (NAD(P)+): Aldh-III.
* L-Noradrenaline => 3,4-Dihydroxymandelaldehyde. L-Noradrenaline + H2O + Oxygen <=> 3,4-Dihydroxymandelaldehyde + Ammonia + Hydrogen peroxide (R02532, EC 1.4.3.4). Catalysed by monoamine oxidase: shps.
* 3,4-Dihydroxymandelaldehyde <=> 3,4-Dihydroxymandelate. 3,4-Dihydroxymandelaldehyde + NAD+ + H2O <=> 3,4-Dihydroxymandelate + NADH + H+ (R04882, EC 1.2.1.5). Catalysed by aldehyde dehydrogenase (NAD(P)+): Aldh-III.
* 3,4-Dihydroxymandelaldehyde <=> 3,4-Dihydroxymandelate. 3,4-Dihydroxymandelaldehyde + NADP+ + H2O <=> 3,4-Dihydroxymandelate + NADPH + H+ (R04883, EC 1.2.1.5). Catalysed by aldehyde dehydrogenase (NAD(P)+): Aldh-III.
* L-Normetanephrine => 3-Methoxy-4-hydroxyphenylglycolaldehyde. L-Normetanephrine + H2O + Oxygen <=> 3-Methoxy-4-hydroxyphenylglycolaldehyde + Ammonia + Hydrogen peroxide (R04893, EC 1.4.3.4). Catalysed by monoamine oxidase: shps.
* 3-Methoxy-4-hydroxyphenylglycolaldehyde => 3-Methoxy-4-hydroxymandelate. 3-Methoxy-4-hydroxyphenylglycolaldehyde + NAD+ + H2O <=> 3-Methoxy-4-hydroxymandelate + NADH + H+ (R04891, EC 1.2.1.5). Catalysed by aldehyde dehydrogenase (NAD(P)+): Aldh-III.
* 3-Methoxy-4-hydroxyphenylglycolaldehyde => 3-Methoxy-4-hydroxymandelate. 3-Methoxy-4-hydroxyphenylglycolaldehyde + NADP+ + H2O <=> 3-Methoxy-4-hydroxymandelate + NADPH + H+ (R04892, EC 1.2.1.5). Catalysed by aldehyde dehydrogenase (NAD(P)+): Aldh-III.
* L-Adrenaline => 3,4-Dihydroxymandelaldehyde. L-Adrenaline + H2O + Oxygen <=> 3,4-Dihydroxymandelaldehyde + Methylamine + Hydrogen peroxide (R02919, EC 1.4.3.4). Catalysed by monoamine oxidase: shps.
* L-Metanephrine => 3-Methoxy-4-hydroxyphenylglycolaldehyde. L-Metanephrine + H2O + Oxygen <=> 3-Methoxy-4-hydroxyphenylglycolaldehyde + Hydrogen peroxide + Methylamine (R04894, EC 1.4.3.4). Catalysed by monoamine oxidase: shps.
* 3,4-Dihydroxyphenylethyleneglycol <=> 3,4-Dihydroxymandelaldehyde. 3,4-Dihydroxyphenylethyleneglycol + NAD+ <=> 3,4-Dihydroxymandelaldehyde + NADH + H+ (R04880, EC 1.1.1.1). Catalysed by alcohol dehydrogenase: 108611142, 108611143; S-(hydroxymethyl)glutathione dehydrogenase / alcohol dehydrogenase: Fdh (108610887).

Other genes on the map
* Tdc1 (108616233): aromatic-L-amino-acid decarboxylase [K22329; EC 4.1.1.25]
* Tdc2 (108616237): tyrosine decarboxylase isoform X1 [K22329; EC 4.1.1.25]

Compounds on the reference map, across all species
Pyruvate; Succinate; L-Tyrosine; Fumarate; Phenol; Acetoacetate; Succinate semialdehyde; 3,4-Dihydroxy-L-phenylalanine; Tyramine; Hydroquinone; Homogentisate; L-Noradrenaline; 2,5-Dihydroxybenzoate; 4-Hydroxyphenylacetate; L-Adrenaline; 4-Coumarate; Dopaquinone; 4-Maleylacetoacetate; 3,5-Diiodo-L-tyrosine; 4-Fumarylacetoacetate; 3,4-Dihydroxyphenylacetate; 3-(4-Hydroxyphenyl)pyruvate; Maleic acid; L-Dopachrome; Thyroxine; Rosmarinate; Maleylpyruvate; N-Methyltyramine; Triiodothyronine; 3-Fumarylpyruvate; 3-Iodo-L-tyrosine; 2-Oxohept-3-enedioate; 4-Chlorophenylacetate; Dopamine; 4-Hydroxyphenylacetaldehyde; (R)-3-(4-Hydroxyphenyl)lactate; 3,4-Dihydroxyphenylacetaldehyde; 3-(3,4-Dihydroxyphenyl)pyruvate; 5-Carboxy-2-oxohept-3-enedioate; 5,6-Dihydroxyindole-2-carboxylate; 5-Carboxymethyl-2-hydroxymuconate; 3-Amino-3-(4-hydroxyphenyl)propanoate; 2-Hydroxy-5-carboxymethylmuconate semialdehyde; 4-(L-Alanin-3-yl)-2-hydroxy-cis,cis-muconate 6-semialdehyde; 5-(L-Alanin-3-yl)-2-hydroxy-cis,cis-muconate 6-semialdehyde; 4-Hydroxyphenylacetyl-CoA; 2-Hydroxy-3-(4-hydroxyphenyl)propenoate; 3,4-Dihydroxyphenylethyleneglycol; 3,4-Dihydroxymandelaldehyde; 5,6-Dihydroxyindole; Indole-5,6-quinone; 3,4-Dihydroxymandelate; 3-Methoxy-4-hydroxyphenylacetaldehyde; Homovanillate; 3-Methoxy-4-hydroxyphenylglycolaldehyde; 3-Methoxy-4-hydroxymandelate; Gentisate aldehyde; 3-Methoxytyramine; L-Metanephrine; L-Normetanephrine; 3-Hydroxyphenylacetate; 3-Methoxy-4-hydroxyphenylethyleneglycol; 4-Hydroxyphenylacetylglutamic acid; p-Hydroxyphenylacetylglycine; 2-Hydroxyhepta-2,4-dienedioate; 2-Carboxy-2,3-dihydro-5,6-dihydroxyindole; 4-Hydroxyphenylethanol; Salidroside; Stizolobate; Stizolobinate; Hordenine; 2,4-Dihydroxyhept-2-enedioate; 3,4-Dihydroxyphenylpropanoate; Cysteinyldopa; Phaeomelanin; Eumelanin; 5,6-Indolequinone-2-carboxylic acid; (R)-3-(3,4-Dihydroxyphenyl)lactate

Name of this pathway: Tyrosine metabolism - Drosophila arizonae
KEGG pathway daz00350
Class: Metabolism > Amino acid metabolism

Modules complete in this genome
* Tyrosine degradation, tyrosine => homogentisate (M00044)

Related pathways
* Citrate cycle (TCA cycle); Phenylalanine metabolism; Phenylalanine, tyrosine and tryptophan biosynthesis; Pyruvate metabolism; Butanoate metabolism
